Tetrahydrofolate biosynthesis in Devosia limi DSM 17137

Class: Cofactor biosynthesis. Proteins placed by automatic annotation (unreviewed entries).

Sub-pathway: 2-amino-4-hydroxy-6-hydroxymethyl-7,8-dihydropteridine diphosphate from 7,8-dihydroneopterin triphosphate
Step 3 of 4: dihydroneopterin aldolase (EC 4.1.2.25). Genes: VW29_18595 (A0A0F5L5A1)
  7,8-dihydroneopterin = 6-hydroxymethyl-7,8-dihydropterin + glycolaldehyde [RHEA:10540]

Sub-pathway: 7,8-dihydrofolate from 2-amino-4-hydroxy-6-hydroxymethyl-7,8-dihydropteridine diphosphate and 4-aminobenzoate
Step 1 of 2: dihydropteroate synthase (EC 2.5.1.15). Genes: VW29_18600 (A0A0F5L566)
  (7,8-dihydropterin-6-yl)methyl diphosphate + 4-aminobenzoate = 7,8-dihydropteroate + diphosphate [RHEA:19949]
Step 2 of 2: tetrahydrofolate synthase (EC 6.3.2.17); dihydrofolate synthase (EC 6.3.2.12). Genes: VW29_20495 (A0A0F5L160)
  (6S)-5,6,7,8-tetrahydrofolyl-(gamma-L-Glu)(n) + L-glutamate + ATP = (6S)-5,6,7,8-tetrahydrofolyl-(gamma-L-Glu)(n+1) + ADP + phosphate + H(+) [RHEA:10580]
  7,8-dihydropteroate + L-glutamate + ATP = 7,8-dihydrofolate + ADP + phosphate + H(+) [RHEA:23584]
  (6R)-5,10-methylenetetrahydrofolyl-(gamma-L-Glu)(n) + L-glutamate + ATP = (6R)-5,10-methylenetetrahydrofolyl-(gamma-L-Glu)(n+1) + ADP + phosphate + H(+) [RHEA:51912]
  10-formyltetrahydrofolyl-(gamma-L-Glu)(n) + L-glutamate + ATP = 10-formyltetrahydrofolyl-(gamma-L-Glu)(n+1) + ADP + phosphate + H(+) [RHEA:51904]

Sub-pathway: 5,6,7,8-tetrahydrofolate from 7,8-dihydrofolate
Step 1 of 1: dihydrofolate reductase (EC 1.5.1.3). Genes: VW29_08730 (A0A0F5LTA6)
  (6S)-5,6,7,8-tetrahydrofolate + NADP(+) = 7,8-dihydrofolate + NADPH + H(+) [RHEA:15009]

Not placed at a step:
Other members. Genes: VW29_18590 (A0A0F5L579)
